A KEGG organism pathway
Organism: Azospirillum doebereinerae (Prokaryotes > Bacteria > Alphaproteobacteria > Azospirillum)
Projected from a reference pathway through KEGG orthologs, so not all of it need apply to this organism.

[Reaction sequence 1]
1) Sedoheptulose 7-phosphate <=> D-glycero-beta-D-manno-Heptose 7-phosphate (R05645, EC 5.3.1.28). Catalysed by D-sedoheptulose 7-phosphate isomerase: ACIU1J_32095.
2) D-glycero-beta-D-manno-Heptose 7-phosphate => D-glycero-beta-D-manno-Heptose 1,7-bisphosphate. ATP + D-glycero-beta-D-manno-Heptose 7-phosphate <=> ADP + D-glycero-beta-D-manno-Heptose 1,7-bisphosphate (R05646, EC 2.7.1.167). Catalysed by D-beta-D-heptose 7-phosphate kinase / D-beta-D-heptose 1-phosphate adenosyltransferase: rfaE1 (ACIU1J_07870).
3) D-glycero-beta-D-manno-Heptose 1,7-bisphosphate => D-glycero-beta-D-manno-Heptose 1-phosphate. D-glycero-beta-D-manno-Heptose 1,7-bisphosphate + H2O <=> D-glycero-beta-D-manno-Heptose 1-phosphate + Orthophosphate (R05647, EC 3.1.3.82). Catalysed by D-glycero-D-manno-heptose 1,7-bisphosphate phosphatase: ACIU1J_04420.
4) D-glycero-beta-D-manno-Heptose 1-phosphate => ADP-D-glycero-beta-D-manno-heptose. ATP + D-glycero-beta-D-manno-Heptose 1-phosphate <=> Diphosphate + ADP-D-glycero-beta-D-manno-heptose (R05644, EC 2.7.7.70). Catalysed by D-beta-D-heptose 7-phosphate kinase / D-beta-D-heptose 1-phosphate adenosyltransferase: rfaE1.
5) ADP-D-glycero-beta-D-manno-heptose <=> ADP-L-glycero-beta-D-manno-heptose (R05176, EC 5.1.3.20). Catalysed by ADP-L-glycero-D-manno-heptose 6-epimerase: rfaD (ACIU1J_14015).

[Reaction sequence 2]
1) D-Glucose 1-phosphate => dTDP-glucose. dTTP + D-Glucose 1-phosphate <=> Diphosphate + dTDP-glucose (R02328, EC 2.7.7.24). Catalysed by glucose-1-phosphate thymidylyltransferase: rfbA (ACIU1J_31520).
2) dTDP-glucose => dTDP-4-oxo-6-deoxy-D-glucose. dTDP-glucose <=> dTDP-4-oxo-6-deoxy-D-glucose + H2O (R06513, EC 4.2.1.46). Catalysed by dTDP-glucose 4,6-dehydratase: rfbB (ACIU1J_31510).
3) dTDP-4-oxo-6-deoxy-D-glucose <=> dTDP-4-dehydro-beta-L-rhamnose (R06514, EC 5.1.3.13). Catalysed by dTDP-4-dehydrorhamnose 3,5-epimerase: ACIU1J_31400, rfbC (ACIU1J_31505).
4) dTDP-4-dehydro-beta-L-rhamnose => dTDP-L-rhamnose. dTDP-L-rhamnose + NADP+ <=> dTDP-4-dehydro-beta-L-rhamnose + NADPH + H+ (R02777, EC 1.1.1.133). Catalysed by dTDP-4-dehydrorhamnose reductase: rfbD (ACIU1J_31515).

[Reaction sequence 3]
1) D-Fructose 6-phosphate => D-Mannose 6-phosphate. D-Mannose 6-phosphate <=> D-Fructose 6-phosphate (R00772, EC 5.3.1.8). Catalysed by mannose-1-phosphate guanylyltransferase / mannose-6-phosphate isomerase: ACIU1J_31560.
2) D-Mannose 6-phosphate <=> D-Mannose 1-phosphate (R01818, EC 5.4.2.8). Catalysed by phosphomannomutase: pgmG (ACIU1J_15335).
3) D-Mannose 1-phosphate <=> GDP-mannose. GTP + D-Mannose 1-phosphate <=> Diphosphate + GDP-mannose (R00885, EC 2.7.7.13). Catalysed by mannose-1-phosphate guanylyltransferase / mannose-6-phosphate isomerase: ACIU1J_31560.
4) GDP-mannose => GDP-4-dehydro-6-deoxy-D-mannose. GDP-mannose <=> GDP-4-dehydro-6-deoxy-D-mannose + H2O (R00888, EC 4.2.1.47). Catalysed by GDPmannose 4,6-dehydratase: gmd (ACIU1J_31410), ACIU1J_31415.
5) GDP-4-dehydro-6-deoxy-D-mannose => GDP-4-amino-4,6-dideoxy-alpha-D-mannose. GDP-4-amino-4,6-dideoxy-alpha-D-mannose + 2-Oxoglutarate <=> GDP-4-dehydro-6-deoxy-D-mannose + L-Glutamate (R10460, EC 2.6.1.102). Catalysed by perosamine synthetase: ACIU1J_32045.

[Reaction sequence 4 (genes listed for only part of it)]
1) D-Glucose 1-phosphate <=> CDP-glucose. CTP + D-Glucose 1-phosphate <=> Diphosphate + CDP-glucose (R00956, EC 2.7.7.33). Catalysed by glucose-1-phosphate cytidylyltransferase: rfbF (ACIU1J_31385).
2) CDP-glucose => CDP-4-dehydro-6-deoxy-D-glucose. CDP-glucose <=> CDP-4-dehydro-6-deoxy-D-glucose + H2O (R02426, EC 4.2.1.45). Catalysed by CDP-glucose 4,6-dehydratase: rfbG (ACIU1J_31390).
3) CDP-4-dehydro-6-deoxy-D-glucose => CDP-4-dehydro-3,6-dideoxy-D-glucose. CDP-4-dehydro-3,6-dideoxy-D-glucose + NAD+ + H2O <=> CDP-4-dehydro-6-deoxy-D-glucose + NADH + H+ (R03391, EC 1.17.1.1). Catalysed by CDP-4-dehydro-6-deoxyglucose reductase, E1: rfbH (ACIU1J_31380). Alternatively: CDP-4-dehydro-3,6-dideoxy-D-glucose + NADP+ + H2O <=> CDP-4-dehydro-6-deoxy-D-glucose + NADPH + H+ (R03392, EC 1.17.1.1). Catalysed by CDP-4-dehydro-6-deoxyglucose reductase, E1: rfbH.
4) CDP-4-dehydro-3,6-dideoxy-D-glucose => CDP-abequose. Reaction R08711. No gene is listed for this step.

[Reaction sequence 5 (genes listed for only part of it)]
1) D-Ribulose 5-phosphate <=> D-Arabinose 5-phosphate. D-Arabinose 5-phosphate <=> D-Ribulose 5-phosphate (R01530, EC 5.3.1.13). Catalysed by arabinose-5-phosphate isomerase: ACIU1J_12445.
2) D-Arabinose 5-phosphate => 3-Deoxy-D-manno-octulosonate 8-phosphate. 3-Deoxy-D-manno-octulosonate 8-phosphate + Orthophosphate <=> Phosphoenolpyruvate + D-Arabinose 5-phosphate + H2O (R03254, EC 2.5.1.55). Catalysed by 2-dehydro-3-deoxyphosphooctonate aldolase (KDO 8-P synthase): kdsA (ACIU1J_14525).
3) 3-Deoxy-D-manno-octulosonate 8-phosphate => 3-Deoxy-D-manno-octulosonate. Reaction R03350. No gene is listed for this step.
4) 3-Deoxy-D-manno-octulosonate => CMP-3-deoxy-D-manno-octulosonate. CTP + 3-Deoxy-D-manno-octulosonate <=> Diphosphate + CMP-3-deoxy-D-manno-octulosonate (R03351, EC 2.7.7.38). Catalysed by 3-deoxy-manno-octulosonate cytidylyltransferase (CMP-KDO synthetase): ACIU1J_00700.

[Reaction sequence 6 (genes listed for only part of it)]
1) Sedoheptulose 7-phosphate <=> D-glycero-alpha-D-manno-Heptose 7-phosphate (R09769, EC 5.3.1.28). Catalysed by D-sedoheptulose 7-phosphate isomerase: ACIU1J_32095.
2) D-glycero-alpha-D-manno-Heptose 7-phosphate => D-glycero-alpha-D-manno-Heptose 1,7-bisphosphate. D-glycero-alpha-D-manno-Heptose 7-phosphate + ATP <=> D-glycero-alpha-D-manno-Heptose 1,7-bisphosphate + ADP (R09770, EC 2.7.1.168). Catalysed by D-glycero-alpha-D-manno-heptose-7-phosphate kinase: ACIU1J_15940.
3) D-glycero-alpha-D-manno-Heptose 1,7-bisphosphate => D-glycero-alpha-D-manno-Heptose 1-phosphate. D-glycero-alpha-D-manno-Heptose 1,7-bisphosphate + H2O <=> D-glycero-alpha-D-manno-Heptose 1-phosphate + Orthophosphate (R09771, EC 3.1.3.83). Catalysed by D-glycero-D-manno-heptose 1,7-bisphosphate phosphatase: ACIU1J_04420.
4) D-glycero-alpha-D-manno-Heptose 1-phosphate => GDP-D-glycero-alpha-D-manno-heptose. Reaction R09772. No gene is listed for this step.

[Reaction sequence 7 (genes listed for only part of it)]
1) UDP-N-acetyl-alpha-D-glucosamine => UDP-N-acetyl-2-amino-2-deoxy-D-glucuronate. UDP-N-acetyl-alpha-D-glucosamine + 2 NAD+ + H2O <=> UDP-N-acetyl-2-amino-2-deoxy-D-glucuronate + 2 NADH + 2 H+ (R00421, EC 1.1.1.136). Catalysed by UDP-N-acetyl-D-glucosamine/UDP-N-acetyl-D-galactosamine dehydrogenase: ACIU1J_31775; UDP-N-acetyl-D-glucosamine dehydrogenase: ACIU1J_23635.
2) UDP-N-acetyl-2-amino-2-deoxy-D-glucuronate => UDP-2-acetamido-2-deoxy-alpha-D-ribo-hex-3-uluronate. UDP-N-acetyl-2-amino-2-deoxy-D-glucuronate + NAD+ <=> UDP-2-acetamido-2-deoxy-alpha-D-ribo-hex-3-uluronate + NADH + H+ (R10140, EC 1.1.1.335). Catalysed by UDP-N-acetyl-2-amino-2-deoxyglucuronate dehydrogenase: ACIU1J_23600.
3) UDP-2-acetamido-2-deoxy-alpha-D-ribo-hex-3-uluronate => UDP-2-acetamido-3-amino-2,3-dideoxy-alpha-D-glucuronate. UDP-2-acetamido-2-deoxy-alpha-D-ribo-hex-3-uluronate + L-Glutamate <=> UDP-2-acetamido-3-amino-2,3-dideoxy-alpha-D-glucuronate + 2-Oxoglutarate (R10141, EC 2.6.1.98). Catalysed by UDP-2-acetamido-2-deoxy-ribo-hexuluronate aminotransferase: ACIU1J_23625.
4) UDP-2-acetamido-3-amino-2,3-dideoxy-alpha-D-glucuronate => UDP-2,3-diacetamido-2,3-dideoxy-alpha-D-glucuronate. Reaction R10100. No gene is listed for this step.
5) UDP-2,3-diacetamido-2,3-dideoxy-alpha-D-glucuronate => UDP-2,3-diacetamido-2,3-dideoxy-alpha-D-mannuronate. Reaction R09600. No gene is listed for this step.

[Reaction sequence 8 (genes listed for only part of it)]
1) UDP-N-acetyl-alpha-D-glucosamine => UDP-2-acetamido-4-dehydro-2,6-dideoxyglucose. Reaction R10266. No gene is listed for this step.
2) UDP-2-acetamido-4-dehydro-2,6-dideoxyglucose => UDP-2-acetamido-2,6-dideoxy-alpha-D-glucose. UDP-2-acetamido-4-dehydro-2,6-dideoxyglucose + NADPH + H+ <=> UDP-2-acetamido-2,6-dideoxy-alpha-D-glucose + NADP+ (R12556, EC 1.1.1.426). Catalysed by UDP-N-acetyl-alpha-D-quinovosamine dehydrogenase: ACIU1J_07285. Alternatively: UDP-2-acetamido-4-dehydro-2,6-dideoxyglucose + NADH + H+ <=> UDP-2-acetamido-2,6-dideoxy-alpha-D-glucose + NAD+ (R12760, EC 1.1.1.426). Catalysed by UDP-N-acetyl-alpha-D-quinovosamine dehydrogenase: ACIU1J_07285.

[Further reactions]
UDP-N-acetyl-alpha-D-glucosamine => UDP-2-acetamido-2,6-dideoxy-beta-L-arabino-hexos-4-ulose. UDP-N-acetyl-alpha-D-glucosamine <=> UDP-2-acetamido-2,6-dideoxy-beta-L-arabino-hexos-4-ulose + H2O (R09697, EC 4.2.1.115). Catalysed by UDP-N-acetylglucosamine 4,6-dehydratase: pseB (ACIU1J_31620).
UDP-glucose => UDP-glucuronate. UDP-glucose + H2O + 2 NAD+ <=> UDP-glucuronate + 2 NADH + 2 H+ (R00286, EC 1.1.1.22). Catalysed by UDPglucose 6-dehydrogenase: ACIU1J_15330.
UDP-N-acetyl-D-galactosamine => UDP-N-acetyl-D-galactosaminuronic acid. UDP-N-acetyl-D-galactosamine + 2 NAD+ + H2O <=> UDP-N-acetyl-D-galactosaminuronic acid + 2 NADH + 2 H+ (R06894, EC 1.1.1.-). Catalysed by UDP-N-acetyl-D-glucosamine/UDP-N-acetyl-D-galactosamine dehydrogenase: ACIU1J_31775.
GDP-4-dehydro-6-deoxy-D-mannose => GDP-4-dehydro-3,6-dideoxy-alpha-D-mannose. GDP-4-dehydro-6-deoxy-D-mannose + L-Glutamate <=> GDP-4-dehydro-3,6-dideoxy-alpha-D-mannose + 2-Oxoglutarate + Ammonia (R11409, EC 4.2.1.168). Catalysed by GDP-4-dehydro-6-deoxy-alpha-D-mannose 3-dehydratase: ACIU1J_15920.
GDP-4-dehydro-6-deoxy-D-mannose => GDP-L-fucose. GDP-L-fucose + NADP+ <=> GDP-4-dehydro-6-deoxy-D-mannose + NADPH + H+ (R05692, EC 1.1.1.271). Catalysed by GDP-L-fucose synthase: ACIU1J_07745, ACIU1J_32005.
N-Acetyl-alpha-D-glucosamine 1-phosphate => UDP-N-acetyl-alpha-D-glucosamine. UTP + N-Acetyl-alpha-D-glucosamine 1-phosphate <=> Diphosphate + UDP-N-acetyl-alpha-D-glucosamine (R00416, EC 2.7.7.23). Catalysed by bifunctional UDP-N-acetylglucosamine pyrophosphorylase / glucosamine-1-phosphate N-acetyltransferase: glmU (ACIU1J_00775).

Name of this pathway: O-Antigen nucleotide sugar biosynthesis - Azospirillum doebereinerae
KEGG pathway adj00541
Class: Metabolism > Glycan biosynthesis and metabolism

[Modules complete in this genome]
ADP-LDmanHep biosynthesis, sedoheptulose-7P => ADP-LDmanHep (M00064)
dTDP-L-Rha biosynthesis, Glc-1P => dTDP-L-Rha (M00793)
GDP-L-Fuc biosynthesis, GDP-Man => GDP-L-Fuc (M01016)
GDP-D-Rha4N biosynthesis, Fru-6P => GDP-D-Rha4N (M01006)
